KDO(2)-lipid A biosynthesis in Burkholderia mayonis

Class: Glycolipid biosynthesis. Proteins placed by automatic annotation (unreviewed entries).

Other members. Genes: acpP (WS70_05485, A0A1B4G095)
